MapMan bin: Photosynthesis > photophosphorylation > cytochrome b6/f complex > assembly > assembly factor (HCF164)
Species: Elaeis guineensis
Database: MapMan bin assignment (PLAZA 5.0)
Identifier: 1.1.2.9.5
Parent bin: Photosynthesis > photophosphorylation > cytochrome b6/f complex > assembly

Genes assigned to this bin (1):
- p5.00_sc01236_p0002
